Organism: Erythranthe guttata

Inferred computationally, by protein orthology, from the curated rice pathway; names of forms and residue numbers follow that pathway's proteins.

Steps (the source gives no order; links and order are inferred where one step's product is used by another):

Reaction 1: Activation of CDK-activating kinase
Reaction: Migut.I00408.1 + Migut.M00036.1 => CAK:CycH-1
Compartment: nucleoplasm
Where:
  CAK:CycH-1 = complex of Migut.I00408.1, Migut.M00036.1
Next: step 3

Reaction 2: Formation of partially active CDKA:CycD complex
Reaction: Homologues of CDKA-1 + CycD => CDKA:CycD
Compartment: nucleoplasm
Where:
  Homologues of CDKA-1 = any of Migut.E01539.1, Migut.A00185.1
  CycD = any of Homologues of CycD2-1, Homologues of CycD3-2
  Homologues of CycD2-1 = any of Migut.E00142.1, Migut.L01441.1
  Homologues of CycD3-2 = any of Migut.B00377.1, Migut.H00399.1, Migut.N02726.1, Migut.L00181.1
  CDKA:CycD = complex of Homologues of CDKA-1, CycD
Next: step 3, step 4

Reaction 3: Formation of active Phospho-CDKA:CycD complex
Reaction: CDKA:CycD + ATP => Phospho-CDKA:CycD + ADP
Compartment: nucleoplasm
Catalysed by: CAK:CycH-1, cyclin-dependent protein serine/threonine kinase activity (EC 2.7.11.22)
Where:
  Phospho-CDKA:CycD = complex of CycD, Homologues of Phospho-CDKA-1
  Homologues of Phospho-CDKA-1 = any of phospho-Migut.E01539.1, phospho-Migut.A00185.1
  phospho-Migut.E01539.1: with phosphorylated residue
  phospho-Migut.A00185.1: with phosphorylated residue

Reaction 4: Inactivation of CDKA:CycD complex by binding of CDK inhibitors
Reaction: KRP + CDKA:CycD => CDKA:CycD:KRP
Compartment: nucleoplasm
Where:
  KRP = any of Homologues of KRP1, Homologues of KRP4
  Homologues of KRP1 = any of Migut.K00762.1, Migut.H00444.1
  Homologues of KRP4 = any of Migut.D00535.1, Migut.N02269.1
  CDKA:CycD:KRP = complex of KRP, CDKA:CycD

Genes (14): Migut.A00185.1, Migut.B00377.1, Migut.D00535.1, Migut.E00142.1, Migut.E01539.1, Migut.H00399.1, Migut.H00444.1, Migut.I00408.1, Migut.K00762.1, Migut.L00181.1, Migut.L01441.1, Migut.M00036.1, Migut.N02269.1, Migut.N02726.1

Pathway: G1 phase
Plant Reactome R-MGU-9640760

Part of: Mitosis